MapMan bin: Amino acid metabolism > degradation > branched-chain amino acid > leucine
Species: Miscanthus sinensis
Database: MapMan bin assignment (PLAZA 5.0)
Identifier: 4.2.7.5
Parent bin: Amino acid metabolism > degradation > branched-chain amino acid
Child terms with annotated genes: Amino acid metabolism > degradation > branched-chain amino acid > leucine > methylcrotonoyl-CoA carboxylase heterodimer (3); Amino acid metabolism > degradation > branched-chain amino acid > leucine > hydroxymethylglutaryl-CoA lyase (2); Amino acid metabolism > degradation > branched-chain amino acid > leucine > methylglutaconyl-CoA hydratase (3)

Amino acid metabolism > degradation > branched-chain amino acid > leucine > methylcrotonoyl-CoA carboxylase heterodimer (3):
Misin07G310500, Misin13G105300, Misin14G158200

Amino acid metabolism > degradation > branched-chain amino acid > leucine > hydroxymethylglutaryl-CoA lyase (2):
Misin06G107000 Misin10G029900

Amino acid metabolism > degradation > branched-chain amino acid > leucine > methylglutaconyl-CoA hydratase (3):
Misin07G430200 Misin07G430300 Misin08G227600
